Glycine, serine and threonine metabolism - Salinivibrio kushneri
KEGG pathway sks00260
Organism: Salinivibrio kushneri (Prokaryotes > Bacteria > other Gammaproteobacteria > Salinivibrio)
Genes are placed on KEGG's reference pathway by orthology. The organism may not use every step.
Class: Metabolism > Amino acid metabolism

Serine is derived from 3-phospho-D-glycerate, an intermediate of glycolysis, and glycine is derived from serine. Threonine is an essential amino acid, which animals cannot synthesize. In bacteria and plants, threonine is derived from aspartate.

Threonine biosynthesis, aspartate => homoserine => threonine (module M00018, complete in this genome):
(1) L-Aspartate => 4-Phospho-L-aspartate. ATP + L-Aspartate <=> ADP + 4-Phospho-L-aspartate (R00480, EC 2.7.2.4). Catalysed by aspartate kinase: lysC (FCN78_01635), FCN78_15320; bifunctional aspartokinase / homoserine dehydrogenase 1: thrA (FCN78_02575); bifunctional aspartokinase / homoserine dehydrogenase 2: FCN78_01150.
(2) 4-Phospho-L-aspartate => L-Aspartate 4-semialdehyde. L-Aspartate 4-semialdehyde + Orthophosphate + NADP+ <=> 4-Phospho-L-aspartate + NADPH + H+ (R02291, EC 1.2.1.11). Catalysed by aspartate-semialdehyde dehydrogenase: asd (FCN78_09170), FCN78_09520.
(3) L-Aspartate 4-semialdehyde <=> L-Homoserine. L-Homoserine + NAD+ <=> L-Aspartate 4-semialdehyde + NADH + H+ (R01773, EC 1.1.1.3). Catalysed by bifunctional aspartokinase / homoserine dehydrogenase 1: thrA; bifunctional aspartokinase / homoserine dehydrogenase 2: FCN78_01150. Alternatively: L-Homoserine + NADP+ <=> L-Aspartate 4-semialdehyde + NADPH + H+ (R01775, EC 1.1.1.3). Catalysed by bifunctional aspartokinase / homoserine dehydrogenase 1: thrA; bifunctional aspartokinase / homoserine dehydrogenase 2: FCN78_01150.
(4) L-Homoserine => O-Phospho-L-homoserine. ATP + L-Homoserine <=> ADP + O-Phospho-L-homoserine (R01771, EC 2.7.1.39). Catalysed by homoserine kinase: thrB (FCN78_02580).
(5) O-Phospho-L-homoserine => L-Threonine. O-Phospho-L-homoserine + H2O <=> L-Threonine + Orthophosphate (R01466, EC 4.2.3.1). Catalysed by threonine synthase: thrC (FCN78_02585).

Ectoine biosynthesis, aspartate => ectoine (module M00033, complete in this genome):
(1) L-Aspartate => 4-Phospho-L-aspartate. Reaction R00480 (lysC, FCN78_15320, thrA, FCN78_01150), as in step 1 of module M00018.
(2) 4-Phospho-L-aspartate => L-Aspartate 4-semialdehyde. Reaction R02291 (asd, FCN78_09520), as in step 2 of module M00018.
(3) L-Aspartate 4-semialdehyde => L-2,4-Diaminobutanoate. L-Glutamate + L-Aspartate 4-semialdehyde <=> 2-Oxoglutarate + L-2,4-Diaminobutanoate (R06977, EC 2.6.1.76). Catalysed by diaminobutyrate-2-oxoglutarate transaminase: ectB (FCN78_15330); L-2,4-diaminobutyrate transaminase: FCN78_14030.
(4) L-2,4-Diaminobutanoate => N(gamma)-Acetyldiaminobutyrate. L-2,4-Diaminobutanoate + Acetyl-CoA <=> N(gamma)-Acetyldiaminobutyrate + CoA (R06978, EC 2.3.1.178). Catalysed by L-2,4-diaminobutyric acid acetyltransferase: ectA (FCN78_15335).
(5) N(gamma)-Acetyldiaminobutyrate => Ectoine. N(gamma)-Acetyldiaminobutyrate <=> H2O + Ectoine (R06979, EC 4.2.1.108). Catalysed by L-ectoine synthase: FCN78_15325.

Ectoine degradation, ectoine => aspartate (module M00919, complete in this genome):
(1) Ectoine => N(alpha)-Acetyl-L-2,4-diaminobutyrate. Ectoine + H2O <=> N(alpha)-Acetyl-L-2,4-diaminobutyrate (R09800, EC 3.5.4.44). Catalysed by ectoine hydrolase: doeA (FCN78_14010).
(2) N(alpha)-Acetyl-L-2,4-diaminobutyrate => L-2,4-Diaminobutanoate. N(alpha)-Acetyl-L-2,4-diaminobutyrate + H2O <=> L-2,4-Diaminobutanoate + Acetate (R09801, EC 3.5.1.125). Catalysed by N2-acetyl-L-2,4-diaminobutanoate deacetylase: doeB (FCN78_14015).
(3) L-2,4-Diaminobutanoate => L-Aspartate 4-semialdehyde. Reaction R06977 (ectB, FCN78_14030), as in step 3 of module M00033.
(4) L-Aspartate 4-semialdehyde => L-Aspartate. L-Aspartate 4-semialdehyde + NAD+ + H2O <=> L-Aspartate + NADH + H+ (R09805, EC 1.2.1.-). Catalysed by aspartate-semialdehyde dehydrogenase: FCN78_14025.

Serine biosynthesis, glycerate-3P => serine (module M00020, complete in this genome):
(1) 3-Phospho-D-glycerate <=> 3-Phosphonooxypyruvate. 3-Phospho-D-glycerate + NAD+ <=> 3-Phosphonooxypyruvate + NADH + H+ (R01513, EC 1.1.1.95). Catalysed by D-3-phosphoglycerate dehydrogenase / 2-oxoglutarate reductase: serA (FCN78_02615).
(2) 3-Phosphonooxypyruvate <=> O-Phospho-L-serine. O-Phospho-L-serine + 2-Oxoglutarate <=> 3-Phosphonooxypyruvate + L-Glutamate (R04173, EC 2.6.1.52). Catalysed by phosphoserine aminotransferase: serC (FCN78_05050).
(3) O-Phospho-L-serine => L-Serine. O-Phospho-L-serine + H2O <=> L-Serine + Orthophosphate (R00582, EC 3.1.3.3). Catalysed by phosphoserine phosphatase: FCN78_10500.

Betaine biosynthesis, choline => betaine (module M00555, complete in this genome):
(1) Choline => Betaine aldehyde. Choline + Acceptor <=> Betaine aldehyde + Reduced acceptor (R01025, EC 1.1.99.1). Catalysed by choline dehydrogenase: betA (FCN78_04450), betA (FCN78_07765), FCN78_12230.
(2) Betaine aldehyde => Betaine. Betaine aldehyde + NAD+ + H2O <=> Betaine + NADH + 2 H+ (R02565, EC 1.2.1.8). Catalysed by betaine-aldehyde dehydrogenase: betB (FCN78_04445). Alternatively: Betaine aldehyde + NADP+ + H2O <=> Betaine + NADPH + 2 H+ (R02566, EC 1.2.1.8). Catalysed by betaine-aldehyde dehydrogenase: betB.

Glycine cleavage system (module M00621, complete in this genome):
(1) Glycine + Lipoylprotein <=> [Protein]-S8-aminomethyldihydrolipoyllysine + CO2 (R03425, EC 1.4.4.2). Catalysed by glycine cleavage system P protein (glycine dehydrogenase): gcvP (FCN78_14275).
(2) [Protein]-S8-aminomethyldihydrolipoyllysine + Tetrahydrofolate <=> Dihydrolipoylprotein + 5,10-Methylenetetrahydrofolate + Ammonia (R04125, EC 2.1.2.10). Catalysed by glycine cleavage system T protein (aminomethyltransferase): gcvT (FCN78_14250).
(3) Dihydrolipoylprotein => Lipoylprotein. Dihydrolipoylprotein + NAD+ <=> Lipoylprotein + NADH + H+ (R03815, EC 1.8.1.4). Catalysed by dihydrolipoyl dehydrogenase: FCN78_01205, lpdA (FCN78_02235).
(4) From the substrate of step 2: Glycine + Tetrahydrofolate => Ammonia + 5,10-Methylenetetrahydrofolate. Glycine + Tetrahydrofolate + NAD+ <=> 5,10-Methylenetetrahydrofolate + Ammonia + CO2 + NADH + H+ (R01221, EC 1.4.1.27). Catalysed by glycine cleavage system P protein (glycine dehydrogenase): gcvP; dihydrolipoyl dehydrogenase: FCN78_01205, lpdA; glycine cleavage system T protein (aminomethyltransferase): gcvT; glycine cleavage system H protein: gcvH (FCN78_02655), gcvH (FCN78_14270).

Further reactions:
- Glycine <=> L-Serine. 5,10-Methylenetetrahydrofolate + Glycine + H2O <=> Tetrahydrofolate + L-Serine (R00945, EC 2.1.2.1). Catalysed by glycine hydroxymethyltransferase: FCN78_09990, FCN78_14265.
- L-Serine => Pyruvate. L-Serine <=> Pyruvate + Ammonia (R00220, EC 4.3.1.17, 4.3.1.19). Catalysed by L-serine dehydratase: FCN78_07375, FCN78_14260; threonine dehydratase: eutB (FCN78_10450), ilvA (FCN78_12945).
- L-Cystathionine <=> L-Cysteine. L-Cystathionine + H2O <=> L-Cysteine + Ammonia + 2-Oxobutanoate (R01001, EC 4.4.1.1). Catalysed by cystathionine gamma-lyase: FCN78_08375.
- L-2,4-Diaminobutanoate => 1,3-Diaminopropane. L-2,4-Diaminobutanoate <=> 1,3-Diaminopropane + CO2 (R07650, EC 4.1.1.86). Catalysed by L-2,4-diaminobutyrate decarboxylase: FCN78_15685.
- Ectoine => 5-Hydroxyectoine. Ectoine + 2-Oxoglutarate + Oxygen <=> 5-Hydroxyectoine + Succinate + CO2 (R08050, EC 1.14.11.55). Catalysed by ectoine hydroxylase: FCN78_00650.
- 5-Hydroxyectoine <=> (2S,3S)-2-Acetamido-3-hydroxy-4-aminobutyrate. 5-Hydroxyectoine + H2O <=> (2S,3S)-2-Acetamido-3-hydroxy-4-aminobutyrate (R13638, EC 3.5.4.44). Catalysed by ectoine hydrolase: doeA.
- (2S,3S)-2-Acetamido-3-hydroxy-4-aminobutyrate => 4-Amino-L-allothreonine. (2S,3S)-2-Acetamido-3-hydroxy-4-aminobutyrate + H2O <=> 4-Amino-L-allothreonine + Acetate (R13639, EC 3.5.1.125). Catalysed by N2-acetyl-L-2,4-diaminobutanoate deacetylase: doeB.
- L-Threonine <=> Glycine. L-Threonine <=> Glycine + Acetaldehyde (R00751, EC 4.1.2.48). Catalysed by threonine aldolase: ltaE (FCN78_08130).
- Glycine <=> L-2-Amino-3-oxobutanoic acid. Acetyl-CoA + Glycine <=> CoA + L-2-Amino-3-oxobutanoic acid (R00371, EC 2.3.1.29). Catalysed by glycine C-acetyltransferase: FCN78_00990.
- Glycine <=> Glyoxylate. Glycine + 2-Oxoglutarate <=> Glyoxylate + L-Glutamate (R00372, EC 2.6.1.44). Catalysed by alanine-glyoxylate transaminase / serine-glyoxylate transaminase / serine-pyruvate transaminase: FCN78_01640.
- Glycine <=> L-Allothreonine. L-Allothreonine <=> Glycine + Acetaldehyde (R06171, EC 4.1.2.48). Catalysed by threonine aldolase: ltaE.
- L-Threonine => 2-Oxobutanoate. L-Threonine <=> 2-Oxobutanoate + Ammonia (R00996, EC 4.3.1.19). Catalysed by threonine dehydratase: eutB, ilvA.
- L-Threonine => L-2-Amino-3-oxobutanoic acid. L-Threonine + NAD+ <=> L-2-Amino-3-oxobutanoic acid + NADH + H+ (R01465, EC 1.1.1.103). Catalysed by threonine 3-dehydrogenase: FCN78_00995.
- L-Serine <=> Hydroxypyruvate. L-Serine + Pyruvate <=> Hydroxypyruvate + L-Alanine (R00585, EC 2.6.1.51). Catalysed by alanine-glyoxylate transaminase / serine-glyoxylate transaminase / serine-pyruvate transaminase: FCN78_01640.
- L-Serine <=> Glycine. L-Serine + Glyoxylate <=> Hydroxypyruvate + Glycine (R00588, EC 2.6.1.45). Catalysed by alanine-glyoxylate transaminase / serine-glyoxylate transaminase / serine-pyruvate transaminase: FCN78_01640.
- L-Serine <=> D-Serine (R00589, EC 5.1.1.10). Catalysed by amino-acid racemase: alr (FCN78_11620).
- L-Serine => Phosphatidylserine. CDP-diacylglycerol + L-Serine <=> CMP + Phosphatidylserine (R01800, EC 2.7.8.8). Catalysed by CDP-diacylglycerol---serine O-phosphatidyltransferase: pssA (FCN78_12350).
- L-Serine => L-Tryptophan. L-Serine + Indoleglycerol phosphate <=> L-Tryptophan + D-Glyceraldehyde 3-phosphate + H2O (R02722, EC 4.2.1.20). Catalysed by tryptophan synthase alpha chain: trpA (FCN78_05355); tryptophan synthase beta chain: trpB (FCN78_05360).
- D-Glycerate <=> Hydroxypyruvate. D-Glycerate + NAD+ <=> Hydroxypyruvate + NADH + H+ (R01388, EC 1.1.1.29). Catalysed by glycerate dehydrogenase: FCN78_11400.
- D-Glycerate => 2-Phospho-D-glycerate. D-Glycerate + ATP <=> 2-Phospho-D-glycerate + ADP (R08572, EC 2.7.1.165). Catalysed by glycerate 2-kinase: FCN78_02255.
- 2-Phospho-D-glycerate <=> 3-Phospho-D-glycerate (R01518, EC 5.4.2.12). Catalysed by 2,3-bisphosphoglycerate-independent phosphoglycerate mutase: gpmM (FCN78_01005).

Modules complete in this genome:
- Serine biosynthesis, glycerate-3P => serine (M00020)
- Ectoine biosynthesis, aspartate => ectoine (M00033)
- Threonine biosynthesis, aspartate => homoserine => threonine (M00018)
- Betaine biosynthesis, choline => betaine (M00555)
- Glycine cleavage system (M00621)
- Ectoine degradation, ectoine => aspartate (M00919)
